(R,R)-butane-2,3-diol biosynthesis in Pisciglobus halotolerans

Class: Polyol metabolism. Proteins placed by automatic annotation (unreviewed entries).

Sub-pathway: (R,R)-butane-2,3-diol from pyruvate
Step 2 of 3: acetolactate decarboxylase (EC 4.1.1.5). Genes: SAMN04489868_10814 (A0A1I3BPI1)
  (2S)-2-acetolactate + H(+) = (R)-acetoin + CO2 [RHEA:21580]
